A KEGG organism pathway
Organism: Pyrgilauda ruficollis (rufous-necked snowfinch) (Eukaryotes > Animals > Birds > Passeriformes)
Projected from a reference pathway through KEGG orthologs, so not all of it need apply to this organism.

Interactions and regulation (reference wiring, genes placed by orthology)
  Key: -> activation, -| inhibition, => induced expression, =| repressed expression, --- binding, -+- dissociation, ..> indirect effect, -/- lost interaction, ... state change.
  Erastin -| SLC3A2
  Sorafenib (USAN/INN) -| SLC3A2
  L-Glutamate -| SLC3A2
  Sulfasalazine (USP/INN) -| SLC3A2
  RSL3 -| GPX4
  Fe3+ --- 121363982 [TF]
  121363982 [TF] --- TFRC
  TFRC --- 121363982 [TF]
  PCBP2 --- Fe2+
  VDAC2/VDAC3 -> Hydroxyl radical/Hydrogen peroxide (indirect effect)
  CYBB -> Hydroxyl radical/Hydrogen peroxide (indirect effect)
  Fe3+ --- 121354753 [FTH1]/121364457 [FTH1]
  NCOA4 --- 121354753 [FTH1]/121364457 [FTH1]

Genes
  HMOX1 (121361086): heme oxygenase 1 isoform X1 [K00510; EC 1.14.14.18]
  121354753: ferritin heavy chain [K00522; EC 1.16.3.1]
  121364457: ferritin heavy chain A-like [K00522; EC 1.16.3.1]
  SAT1 (121356211): diamine acetyltransferase 1 [K00657; EC 2.3.1.57]
  ACSL5 (121350168): long-chain-fatty-acid--CoA ligase 5 isoform X1 [K01897; EC 6.2.1.3]
  ACSL3 (121357965): long-chain-fatty-acid--CoA ligase 3 isoform X1 [K01897; EC 6.2.1.3]
  ACSL1 (121360187): long-chain-fatty-acid--CoA ligase 1 [K01897; EC 6.2.1.3]
  ACSL6 (121361278): long-chain-fatty-acid--CoA ligase 6 [K01897; EC 6.2.1.3]
  ACSL4 (121363070): long-chain-fatty-acid--CoA ligase 4 isoform X1 [K01897; EC 6.2.1.3]
  GPX4 (121360999): phospholipid hydroperoxide glutathione peroxidase [K05361; EC 1.11.1.12]
  PRNP (121357296): major prion protein homolog [K05634]
  TFRC (121353660): transferrin receptor protein 1 [K06503]
  SLC3A2 (121360675): LOW QUALITY PROTEIN: 4F2 cell-surface antigen heavy chain [K06519]
  ATG7 (121365629): ubiquitin-like modifier-activating enzyme ATG7 [K08337]
  ATG5 (121359256): autophagy-related protein 5 [K08339]
  NCOA4 (121356702): nuclear receptor coactivator 4 [K09289]
  STEAP3 (121356561): metalloreductase STEAP3 isoform X1 [K10142; EC 1.16.1.-]
  MAP1LC3B (121348965): microtubule-associated proteins 1A/1B light chain 3B [K10435]
  MAP1LC3C (121354914): microtubule-associated proteins 1A/1B light chain 3C [K10435]
  MAP1LC3A (121357315): microtubule-associated proteins 1A/1B light chain 3A isoform X1 [K10435]
  GCLC (121358851): glutamate--cysteine ligase catalytic subunit isoform X1 [K11204; EC 6.3.2.2]
  GCLM (121361915): glutamate--cysteine ligase regulatory subunit isoform X1 [K11205]
  PCBP2 (121356077): poly(rC)-binding protein 2 isoform X1 [K13162]
  LPCAT3 (121351520): lysophospholipid acyltransferase 5 isoform X1 [K13515; EC 2.3.1.23, 2.3.1.-]
  CP (121353703): LOW QUALITY PROTEIN: ceruloplasmin [K13624; EC 1.16.3.1]
  SLC40A1 (121364365): solute carrier family 40 (iron-regulated transporter), member 1 [K14685]
  SLC39A8 (121362605): solute carrier family 39 (zinc transporter), member 8 [K14714]
  SLC39A14 (121366004): solute carrier family 39 (zinc transporter), member 14 [K14720]
  121363982: transferrin [K14736]
  VDAC2 (121356693): voltage-dependent anion channel protein 2 [K15040]
  VDAC3 (121359450): voltage-dependent anion channel protein 3 [K15041]
  SLC11A2 (121356361): natural resistance-associated macrophage protein 2 [K21398]
  CYBB (121364561): NADPH oxidase 2 [K21421; EC 1.-.-.-]
  GSS (121359592): glutathione synthetase [K21456; EC 6.3.2.3]

Name of this pathway: Ferroptosis - Pyrgilauda ruficollis (rufous-necked snowfinch)
KEGG pathway pruf04216
Class: Cellular Processes > Cell growth and death
